Isopentenyl diphosphate biosynthesis via DXP pathway in Kushneria phyllosphaerae

Class: Isoprenoid biosynthesis. Proteins placed by automatic annotation (unreviewed entries).

Sub-pathway: isopentenyl diphosphate from 1-deoxy-D-xylulose 5-phosphate
Step 1 of 6: 1-deoxy-D-xylulose-5-phosphate reductoisomerase (EC 1.1.1.267). Genes: dxr (KSP9073_02209, A0A2R8CMP9)
  2-C-methyl-D-erythritol 4-phosphate + NADP(+) = 1-deoxy-D-xylulose 5-phosphate + NADPH + H(+) [RHEA:13717]
Step 2 of 6: 2-C-methyl-D-erythritol 4-phosphate cytidylyltransferase (EC 2.7.7.60). Genes: ispD (KSP9073_02394, A0A2R8CN82)
  2-C-methyl-D-erythritol 4-phosphate + CTP + H(+) = 4-CDP-2-C-methyl-D-erythritol + diphosphate [RHEA:13429]
Step 3 of 6: 4-(cytidine 5'-diphospho)-2-C-methyl-D-erythritol kinase (EC 2.7.1.148). Genes: ispE (KSP9073_03179, A0A2R8CQH1)
  4-CDP-2-C-methyl-D-erythritol + ATP = 4-CDP-2-C-methyl-D-erythritol 2-phosphate + ADP + H(+) [RHEA:18437]
Step 4 of 6: 2-C-methyl-D-erythritol 2,4-cyclodiphosphate synthase (EC 4.6.1.12). Genes: ispF (KSP9073_02395, A0A2R8CN87)
  4-CDP-2-C-methyl-D-erythritol 2-phosphate = 2-C-methyl-D-erythritol 2,4-cyclic diphosphate + CMP [RHEA:23864]
Step 5 of 6: (E)-4-hydroxy-3-methylbut-2-enyl-diphosphate synthase (flavodoxin) (EC 1.17.7.3). Genes: ispG (KSP9073_03436, A0A2R8CR42)
  (2E)-4-hydroxy-3-methylbut-2-enyl diphosphate + oxidized [flavodoxin] + H2O + 2 H(+) = 2-C-methyl-D-erythritol 2,4-cyclic diphosphate + reduced [flavodoxin] [RHEA:43604]
Step 6 of 6: 4-hydroxy-3-methylbut-2-enyl diphosphate reductase (EC 1.17.7.4). Genes: ispH (KSP9073_01177, A0A2R8CJX5)
  isopentenyl diphosphate + 2 oxidized [2Fe-2S]-[ferredoxin] + H2O = (2E)-4-hydroxy-3-methylbut-2-enyl diphosphate + 2 reduced [2Fe-2S]-[ferredoxin] + 2 H(+) [RHEA:24488]
  dimethylallyl diphosphate + 2 oxidized [2Fe-2S]-[ferredoxin] + H2O = (2E)-4-hydroxy-3-methylbut-2-enyl diphosphate + 2 reduced [2Fe-2S]-[ferredoxin] + 2 H(+) [RHEA:24825]
